Phosphatidylglycerol biosynthesis in Campylobacter armoricus

Class: Phospholipid metabolism. Proteins placed by automatic annotation (unreviewed entries).

Other members. Genes: pgpA (CARM_0215, A0A7L5HLQ8)
